A KEGG organism pathway
Organism: Aerophototrophica crusticola (Prokaryotes > Bacteria > Alphaproteobacteria > Aerophototrophica)
Projected from a reference pathway through KEGG orthologs, so not all of it need apply to this organism.
Only part of this genome's gene assignments is listed here.

Reactions
beta-Alanine => Pantothenate. ATP + (R)-Pantoate + beta-Alanine <=> AMP + Diphosphate + Pantothenate (R02473, EC 6.3.2.1). Catalysed by pantoate--beta-alanine ligase: HHL28_03210.

The pathway described above: beta-Alanine metabolism - Aerophototrophica crusticola
KEGG pathway acru00410
Class: Metabolism > Metabolism of other amino acids
